L-methionine biosynthesis via de novo pathway in Salmonirosea aquatica

Class: Amino-acid biosynthesis. Proteins placed by automatic annotation (unreviewed entries).

Sub-pathway: L-homocysteine from O-succinyl-L-homoserine
Step 1 of 1. Genes: metZ (GBK04_06280, A0A7C9BFS5)
  O-succinyl-L-homoserine + hydrogen sulfide = L-homocysteine + succinate [RHEA:27826]

Sub-pathway: L-homoserine from L-aspartate
Step 1 of 3: aspartate kinase (EC 2.7.2.4). Genes: GBK04_16465 (A0A7C9BBI6)
  L-aspartate + ATP = 4-phospho-L-aspartate + ADP [RHEA:23776]
Step 1 of 3: aspartate kinase (EC 2.7.2.4); homoserine dehydrogenase (EC 1.1.1.3). Genes: thrA (GBK04_17145, A0A7C9FPM6)
  L-aspartate + ATP = 4-phospho-L-aspartate + ADP [RHEA:23776]
  L-homoserine + NAD(+) = L-aspartate 4-semialdehyde + NADH + H(+) [RHEA:15757]
  L-homoserine + NADP(+) = L-aspartate 4-semialdehyde + NADPH + H(+) [RHEA:15761]
Step 2 of 3: aspartate-semialdehyde dehydrogenase (EC 1.2.1.11). Genes: asd (GBK04_10690, A0A7C9BA34)
  L-aspartate 4-semialdehyde + phosphate + NADP(+) = 4-phospho-L-aspartate + NADPH + H(+) [RHEA:24284]

Sub-pathway: L-methionine from L-homocysteine (MetH route)
Step 1 of 1: methionine synthase (EC 2.1.1.13). Genes: metH (GBK04_04525, A0A7C9FXC9)
  (6S)-5-methyl-5,6,7,8-tetrahydrofolate + L-homocysteine = (6S)-5,6,7,8-tetrahydrofolate + L-methionine [RHEA:11172]

Sub-pathway: O-acetyl-L-homoserine from L-homoserine
Step 1 of 1: homoserine O-acetyltransferase (EC 2.3.1.31). Genes: metX (GBK04_05020, A0A7C9FN96)
  L-homoserine + acetyl-CoA = O-acetyl-L-homoserine + CoA [RHEA:13701]
